2-deoxy-D-ribose 1-phosphate degradation in Dietzia natronolimnaea

Class: Carbohydrate degradation. Proteins placed by automatic annotation (unreviewed entries).

Sub-pathway: D-glyceraldehyde 3-phosphate and acetaldehyde from 2-deoxy-alpha-D-ribose 1-phosphate
Step 2 of 2: deoxyribose-phosphate aldolase (EC 4.1.2.4). Genes: deoC (CEY15_04295, A0A2A2WSQ3)
  2-deoxy-D-ribose 5-phosphate = D-glyceraldehyde 3-phosphate + acetaldehyde [RHEA:12821]
